Pyrimidine metabolism - Chania multitudinisentens
KEGG pathway sfo00240
Organism: Chania multitudinisentens (Prokaryotes > Bacteria > Enterobacteria > Chania)
The steps and any description are KEGG's general ones. This genome's genes are matched to them by orthology.
Class: Metabolism > Nucleotide metabolism

## De novo pyrimidine biosynthesis, glutamine (+ PRPP) => UMP (module M00051, complete in this genome)
1. L-Glutamine => Carbamoyl phosphate. 2 ATP + L-Glutamine + HCO3- + H2O <=> 2 ADP + Orthophosphate + L-Glutamate + Carbamoyl phosphate (R00575, EC 6.3.5.5). Catalysed by carbamoyl-phosphate synthase large subunit: carB (Z042_17150); carbamoyl-phosphate synthase small subunit: Z042_17145.
2. Carbamoyl phosphate => N-Carbamoyl-L-aspartate. Carbamoyl phosphate + L-Aspartate <=> Orthophosphate + N-Carbamoyl-L-aspartate (R01397, EC 2.1.3.2). Catalysed by aspartate carbamoyltransferase catalytic subunit: Z042_16180; aspartate carbamoyltransferase regulatory subunit: Z042_16175.
3. N-Carbamoyl-L-aspartate <=> (S)-Dihydroorotate. (S)-Dihydroorotate + H2O <=> N-Carbamoyl-L-aspartate (R01993, EC 3.5.2.3). Catalysed by dihydroorotase: Z042_09215, Z042_23410.
4. (S)-Dihydroorotate <=> Orotate. (S)-Dihydroorotate + Quinone <=> Orotate + Hydroquinone (R01868, EC 1.3.5.2). Catalysed by dihydroorotate dehydrogenase: Z042_22020.
5. Orotate + 5-Phospho-alpha-D-ribose 1-diphosphate <=> Orotidine 5'-phosphate. Orotidine 5'-phosphate + Diphosphate <=> Orotate + 5-Phospho-alpha-D-ribose 1-diphosphate (R01870, EC 2.4.2.10). Catalysed by orotate phosphoribosyltransferase: pyrE (Z042_11545).
6. Orotidine 5'-phosphate => UMP. Orotidine 5'-phosphate <=> UMP + CO2 (R00965, EC 4.1.1.23). Catalysed by orotidine-5'-phosphate decarboxylase: Z042_00185.

## Pyrimidine deoxyribonucleotide biosynthesis, UDP => dTTP (module M00938, complete in this genome)
1. UDP => dUDP. dUDP + Thioredoxin disulfide + H2O <=> Thioredoxin + UDP (R02018, EC 1.17.4.1). Catalysed by ribonucleoside-diphosphate reductase alpha chain: Z042_03180; ribonucleoside-diphosphate reductase beta chain: Z042_03185.
2. dUDP <=> dUTP. ATP + dUDP <=> ADP + dUTP (R02331, EC 2.7.4.6). Catalysed by nucleoside-diphosphate kinase: Z042_05025.
3. dUTP => dUMP. dUTP + H2O <=> dUMP + Diphosphate (R02100, EC 3.6.1.23). Catalysed by dUTP diphosphatase: Z042_11535.
4. dUMP => dTMP. dUMP + 5,10-Methylenetetrahydrofolate <=> Dihydrofolate + dTMP (R02101, EC 2.1.1.45). Catalysed by thymidylate synthase: Z042_06175.
5. dTMP => dTDP. ATP + dTMP <=> ADP + dTDP (R02094, EC 2.7.4.9). Catalysed by dTMP kinase: Z042_23480.
6. dTDP <=> dTTP. ATP + dTDP <=> ADP + dTTP (R02093, EC 2.7.4.6). Catalysed by nucleoside-diphosphate kinase: Z042_05025.

## Pyrimidine ribonucleotide biosynthesis, UMP => UDP/UTP,CDP/CTP (module M00052, complete in this genome)
1. UMP <=> UDP. ATP + UMP <=> ADP + UDP (R00158, EC 2.7.4.22). Catalysed by uridylate kinase: Z042_05950.
2. UDP <=> UTP. ATP + UDP <=> ADP + UTP (R00156, EC 2.7.4.6). Catalysed by nucleoside-diphosphate kinase: Z042_05025.
3. UTP => CTP. ATP + UTP + Ammonia <=> ADP + Orthophosphate + CTP (R00571, EC 6.3.4.2). Catalysed by CTP synthase: pyrG (Z042_17730). Alternatively: ATP + UTP + L-Glutamine + H2O <=> ADP + Orthophosphate + CTP + L-Glutamate (R00573, EC 6.3.4.2). Catalysed by CTP synthase: pyrG.
4. CTP <=> CDP. ATP + CDP <=> ADP + CTP (R00570, EC 2.7.4.6). Catalysed by nucleoside-diphosphate kinase: Z042_05025.

## Deoxyribonucleotide biosynthesis, ADP/GDP/CDP/UDP => dATP/dGTP/dCTP/dUTP (module M00053, complete in this genome)
1. ADP => dADP. dADP + Thioredoxin disulfide + H2O <=> Thioredoxin + ADP (R02017, EC 1.17.4.1). Catalysed by ribonucleoside-diphosphate reductase alpha chain: Z042_03180; ribonucleoside-diphosphate reductase beta chain: Z042_03185.
2. dADP => dATP. ATP + dADP <=> ADP + dATP (R01137, EC 2.7.4.6). Catalysed by nucleoside-diphosphate kinase: Z042_05025.
3. New starting compound: GDP => dGDP. dGDP + Thioredoxin disulfide + H2O <=> GDP + Thioredoxin (R02019, EC 1.17.4.1). Catalysed by ribonucleoside-diphosphate reductase alpha chain: Z042_03180; ribonucleoside-diphosphate reductase beta chain: Z042_03185.
4. dGDP => dGTP. ATP + dGDP <=> ADP + dGTP (R01857, EC 2.7.4.6). Catalysed by nucleoside-diphosphate kinase: Z042_05025.
5. New starting compound: CDP => dCDP. dCDP + Thioredoxin disulfide + H2O <=> Thioredoxin + CDP (R02024, EC 1.17.4.1). Catalysed by ribonucleoside-diphosphate reductase alpha chain: Z042_03180; ribonucleoside-diphosphate reductase beta chain: Z042_03185.
6. dCDP <=> dCTP. ATP + dCDP <=> ADP + dCTP (R02326, EC 2.7.4.6). Catalysed by nucleoside-diphosphate kinase: Z042_05025.
7. New starting compound: UDP => dUDP. Reaction R02018 (Z042_03180, Z042_03185), as in step 1 of module M00938.
8. dUDP <=> dUTP. Reaction R02331 (Z042_05025), as in step 2 of module M00938.

## Further reactions
* 5,6-Dihydrouracil <=> 3-Ureidopropionate. 5,6-Dihydrouracil + H2O <=> 3-Ureidopropionate (R02269, EC 3.5.2.2). Catalysed by dihydropyrimidinase: Z042_06470.
* (R)-5,6-Dihydrothymine <=> (R)-3-Ureidoisobutyrate. (R)-5,6-Dihydrothymine + H2O <=> (R)-3-Ureidoisobutyrate (R03055, EC 3.5.2.2). Catalysed by dihydropyrimidinase: Z042_06470.
* 3-Oxopropanoate => 3-Hydroxypropanoate. 3-Hydroxypropanoate + NADP+ <=> 3-Oxopropanoate + NADPH + H+ (R09289, EC 1.1.1.-). Catalysed by 3-hydroxy acid dehydrogenase / malonic semialdehyde reductase: Z042_24690.
* Uracil => UMP. UMP + Diphosphate <=> Uracil + 5-Phospho-alpha-D-ribose 1-diphosphate (R00966, EC 2.4.2.9). Catalysed by uracil phosphoribosyltransferase: upp (Z042_04675).
* UMP => Uridine. UMP + H2O <=> Uridine + Orthophosphate (R00963, EC 3.1.3.5). Catalysed by 5'-nucleotidase: Z042_19715; 5'/3'-nucleotidase: Z042_16565, surE (Z042_17980); 5'-nucleotidase / UDP-sugar diphosphatase: ushA (Z042_19100).
* Uridine => UMP. ATP + Uridine <=> ADP + UMP (R00964, EC 2.7.1.48). Catalysed by uridine kinase: Z042_21140.
* UMP => Uracil. UMP + H2O <=> Uracil + D-Ribose 5-phosphate (R12955, EC 3.2.2.10). Catalysed by pyrimidine/purine-5'-nucleotide nucleosidase: Z042_06065.
* Uridine => UMP. UTP + Uridine <=> UDP + UMP (R00967). Catalysed by uridine kinase: Z042_21140.
* Uridine => UMP. GTP + Uridine <=> GDP + UMP (R00968, EC 2.7.1.48). Catalysed by uridine kinase: Z042_21140.
* Uridine => UMP. ITP + Uridine <=> IDP + UMP (R00970). Catalysed by uridine kinase: Z042_21140.
* Uridine <=> Uracil. Uridine + Orthophosphate <=> Uracil + alpha-D-Ribose 1-phosphate (R01876, EC 2.4.2.2, 2.4.2.3). Catalysed by uridine phosphorylase: Z042_13295; purine/pyrimidine-nucleoside phosphorylase: Z042_18550.
* Uridine => UMP. dGTP + Uridine <=> dGDP + UMP (R01880). Catalysed by uridine kinase: Z042_21140.
* Uridine => UMP. dTTP + Uridine <=> dTDP + UMP (R02097). Catalysed by uridine kinase: Z042_21140.
* Uridine => UMP. dCTP + Uridine <=> dCDP + UMP (R02327). Catalysed by uridine kinase: Z042_21140.
* Uridine => UMP. dUTP + Uridine <=> dUDP + UMP (R02332). Catalysed by uridine kinase: Z042_21140.
* dUMP => dUDP. ATP + dUMP <=> ADP + dUDP (R02098, EC 2.7.4.9). Catalysed by dTMP kinase: Z042_23480.
* dUMP => Deoxyuridine. dUMP + H2O <=> Deoxyuridine + Orthophosphate (R02102, EC 3.1.3.5, 3.1.3.89). Catalysed by 5'-nucleotidase: Z042_19715; 5'/3'-nucleotidase: Z042_16565, surE; 5'-deoxynucleotidase: Z042_03330; 5'-nucleotidase / UDP-sugar diphosphatase: ushA.
* Deoxyuridine => dUMP. ATP + Deoxyuridine <=> ADP + dUMP (R02099, EC 2.7.1.21). Catalysed by thymidine kinase: Z042_00415.
* Deoxyuridine <=> Uracil. Deoxyuridine + Orthophosphate <=> Uracil + 2-Deoxy-D-ribose 1-phosphate (R02484, EC 2.4.2.3, 2.4.2.4). Catalysed by uridine phosphorylase: Z042_13295; thymidine phosphorylase: Z042_16935.
* dTMP => Thymidine. dTMP + H2O <=> Thymidine + Orthophosphate (R01569, EC 3.1.3.5, 3.1.3.89). Catalysed by 5'-nucleotidase: Z042_19715; 5'/3'-nucleotidase: Z042_16565, surE; 5'-deoxynucleotidase: Z042_03330; 5'-nucleotidase / UDP-sugar diphosphatase: ushA.
* Thymidine => dTMP. ATP + Thymidine <=> ADP + dTMP (R01567, EC 2.7.1.21). Catalysed by thymidine kinase: Z042_00415.
* dTMP => Thymine. dTMP + H2O <=> Thymine + 2-Deoxy-D-ribose 1-phosphate (R12956, EC 3.2.2.10). Catalysed by pyrimidine/purine-5'-nucleotide nucleosidase: Z042_06065.
* Thymidine <=> Thymine + 2-Deoxy-D-ribose 1-phosphate. Thymidine + Orthophosphate <=> Thymine + 2-Deoxy-D-ribose 1-phosphate (R01570, EC 2.4.2.2, 2.4.2.4). Catalysed by thymidine phosphorylase: Z042_16935; purine/pyrimidine-nucleoside phosphorylase: Z042_18550.
* dTTP => dTMP. dTTP + H2O <=> dTMP + Diphosphate (R11323, EC 3.6.1.9, 3.6.1.-). Catalysed by nucleoside triphosphate diphosphatase: mazG (Z042_17725); nucleoside triphosphate pyrophosphatase: Z042_09365.
* UTP => UMP. UTP + H2O <=> UMP + Diphosphate (R00662, EC 3.6.1.9, 3.6.1.-). Catalysed by nucleoside triphosphate diphosphatase: mazG; nucleoside triphosphate pyrophosphatase: Z042_09365; UTP pyrophosphatase: Z042_08860.
* UTP => dUTP. UTP + Formate <=> dUTP + CO2 + H2O (R11635, EC 1.1.98.6). Catalysed by ribonucleoside-triphosphate reductase (formate): Z042_15845.
* CTP => CMP. CTP + H2O <=> CMP + Diphosphate (R00515, EC 3.6.1.65, 3.6.1.9, 3.6.1.-). Catalysed by nucleoside triphosphate diphosphatase: mazG; nucleoside triphosphate pyrophosphatase: Z042_09365; (d)CTP diphosphatase: Z042_00485.
* CMP => Cytosine. CMP + H2O <=> Cytosine + D-Ribose 5-phosphate (R00510, EC 3.2.2.10). Catalysed by pyrimidine/purine-5'-nucleotide nucleosidase: Z042_06065.
* Cytosine => Uracil. Cytosine + H2O <=> Uracil + Ammonia (R00974, EC 3.5.4.1). Catalysed by cytosine/creatinine deaminase: Z042_10150.
* Cytosine <=> Cytidine. Cytidine + Orthophosphate <=> Cytosine + alpha-D-Ribose 1-phosphate (R02296, EC 2.4.2.2). Catalysed by purine/pyrimidine-nucleoside phosphorylase: Z042_18550.
* Cytidine => CMP. ATP + Cytidine <=> ADP + CMP (R00513, EC 2.7.1.48). Catalysed by uridine kinase: Z042_21140.
* CMP => Cytidine. CMP + H2O <=> Cytidine + Orthophosphate (R00511, EC 3.1.3.5). Catalysed by 5'-nucleotidase: Z042_19715; 5'/3'-nucleotidase: Z042_16565, surE; 5'-nucleotidase / UDP-sugar diphosphatase: ushA.
* Cytidine => CMP. UTP + Cytidine <=> UDP + CMP (R00516). Catalysed by uridine kinase: Z042_21140.
* CMP <=> CDP. ATP + CMP <=> ADP + CDP (R00512, EC 2.7.4.25). Catalysed by CMP/dCMP kinase: Z042_21845.
* dCTP => dCMP. dCTP + H2O <=> dCMP + Diphosphate (R01668, EC 3.6.1.65). Catalysed by (d)CTP diphosphatase: Z042_00485.
* dCMP => Deoxycytidine. dCMP + H2O <=> Deoxycytidine + Orthophosphate (R01664, EC 3.1.3.5, 3.1.3.89). Catalysed by 5'-nucleotidase: Z042_19715; 5'/3'-nucleotidase: Z042_16565, surE; 5'-deoxynucleotidase: Z042_03330; 5'-nucleotidase / UDP-sugar diphosphatase: ushA.
* dCMP <=> dCDP. ATP + dCMP <=> ADP + dCDP (R01665, EC 2.7.4.25). Catalysed by CMP/dCMP kinase: Z042_21845.
* 2'-Deoxy-5-hydroxymethylcytidine-5'-diphosphate => 2'-Deoxy-5-hydroxymethylcytidine-5'-triphosphate. 2'-Deoxy-5-hydroxymethylcytidine-5'-diphosphate + ATP <=> 2'-Deoxy-5-hydroxymethylcytidine-5'-triphosphate + ADP (R00139, EC 2.7.4.6). Catalysed by nucleoside-diphosphate kinase: Z042_05025.
* Deoxycytidine => Deoxyuridine. Deoxycytidine + H2O <=> Deoxyuridine + Ammonia (R02485, EC 3.5.4.5). Catalysed by cytidine deaminase: Z042_21100.
* dCTP => dUTP. dCTP + H2O <=> dUTP + Ammonia (R02325, EC 3.5.4.13). Catalysed by dCTP deaminase: Z042_21145.
* Cytidine => CMP. GTP + Cytidine <=> GDP + CMP (R00517, EC 2.7.1.48). Catalysed by uridine kinase: Z042_21140.
* Cytidine => CMP. dATP + Cytidine <=> dADP + CMP (R01548). Catalysed by uridine kinase: Z042_21140.
* Cytidine => Uridine. Cytidine + H2O <=> Uridine + Ammonia (R01878, EC 3.5.4.5). Catalysed by cytidine deaminase: Z042_21100.
* Cytidine => CMP. dGTP + Cytidine <=> dGDP + CMP (R02091). Catalysed by uridine kinase: Z042_21140.
* Cytidine => CMP. dCTP + Cytidine <=> dCDP + CMP (R02371). Catalysed by uridine kinase: Z042_21140.
* Cytidine => CMP. dUTP + Cytidine <=> dUDP + CMP (R02372). Catalysed by uridine kinase: Z042_21140.
* CTP => dCTP. CTP + Formate <=> dCTP + CO2 + H2O (R11636, EC 1.1.98.6). Catalysed by ribonucleoside-triphosphate reductase (formate): Z042_15845.
* 5-Methylcytosine => Thymine. 5-Methylcytosine + H2O <=> Thymine + Ammonia (R01411, EC 3.5.4.1). Catalysed by cytosine/creatinine deaminase: Z042_10150.
* 2',3'-Cyclic UMP => 3'-UMP. 2',3'-Cyclic UMP + H2O <=> 3'-UMP (R03538, EC 3.1.4.16). Catalysed by 2',3'-cyclic-nucleotide 2'-phosphodiesterase / 3'-nucleotidase: cpdB (Z042_15030).
* 3'-UMP => Uridine. 3'-UMP + H2O <=> Uridine + Orthophosphate (R01877, EC 3.1.3.6). Catalysed by 2',3'-cyclic-nucleotide 2'-phosphodiesterase / 3'-nucleotidase: cpdB; 5'/3'-nucleotidase: Z042_16565, surE.
* 2',3'-Cyclic CMP => 3'-CMP. 2',3'-Cyclic CMP + H2O <=> 3'-CMP (R03929, EC 3.1.4.16). Catalysed by 2',3'-cyclic-nucleotide 2'-phosphodiesterase / 3'-nucleotidase: cpdB.
* 3'-CMP => Cytidine. 3'-CMP + H2O <=> Cytidine + Orthophosphate (R02370, EC 3.1.3.6). Catalysed by 2',3'-cyclic-nucleotide 2'-phosphodiesterase / 3'-nucleotidase: cpdB; 5'/3'-nucleotidase: Z042_16565, surE.

## Modules complete in this genome
* De novo pyrimidine biosynthesis, glutamine (+ PRPP) => UMP (M00051)
* Pyrimidine ribonucleotide biosynthesis, UMP => UDP/UTP,CDP/CTP (M00052)
* Deoxyribonucleotide biosynthesis, ADP/GDP/CDP/UDP => dATP/dGTP/dCTP/dUTP (M00053)
* Pyrimidine deoxyribonucleotide biosynthesis, UDP => dTTP (M00938)
